Dafachronic acid biosynthesis in Ciona savignyi

Class: Steroid hormone biosynthesis. Proteins placed by automatic annotation (unreviewed entries).

Member: cholesterol 7-desaturase (EC 1.14.19.21). Genes: ENSCSAVG00000008822.1 (H2ZBT3)
  cholesterol + NADH + O2 + H(+) = 7-dehydrocholesterol + NAD(+) + 2 H2O [RHEA:51644]
  cholesterol + NADPH + O2 + H(+) = 7-dehydrocholesterol + NADP(+) + 2 H2O [RHEA:45024]
